Carbon fixation pathways in prokaryotes - Thermococcus sibiricus
KEGG pathway tsi00720
Organism: Thermococcus sibiricus (Prokaryotes > Archaea > Methanobacteriota > Thermococcus)
The steps and any description are KEGG's general ones. This genome's genes are matched to them by orthology.
Class: Metabolism > Energy metabolism

Carbon fixation is an important pathway for autotrophs living in various environments. Plants and cyanobacteria fix CO2 as organic compounds using solar energy mainly by the reductive pentose phosphate cycle (also called Calvin cycle, Calvin-Benson cycle, or Calvin-Benson-Bassham cycle). There are, at least, five additional carbon fixation pathways known to exist in autotrophic bacteria and archaea, which differ in reducing compounds, energy source, and oxygen sensitivity of enzymes. (i) The reductive citric acid cycle (Arnon-Buchanan cycle) is found in microaerophiles and anaerobes, such as green sulfur bacteria. In one complete turn of this cycle, four molecules of CO2 are fixed by the enzymes that are sensitive to oxygen, resulting in the production of one molecule of oxaloacetate, which is itself an intermediate of the cycle. (ii) The reductive acetyl-CoA pathway (Wood-Ljungdahl pathway) is found in strictly anaerobic bacteria and archaea (Proteobacteria, Planctomycetes, Spirochaetes, and Euryarchaeota), some of which are methane-forming. A bifunctional enzyme, carbon monoxide dehydrogenase/acetyl-CoA synthase, catalyzes the reactions from CO2 to CO and from CO2 to a methyl group, and then to generate acetyl-CoA. (iii) The 3-hydroxypropionate bicycle is found in some green non-sulphur bacteria of the family Chloroflexaceae. In one complete turn of this bicycle, three molecules of bicarbonate are converted into one molecule of pyruvate. In addition, this bicycle provides the secondary benefit of useful intermediates for biosynthesis: acetyl-CoA, glyoxylate, and succinyl-CoA. (iv) The hydroxypropionate-hydroxybutyrate cycle is found in aerobic Crenarchaeota, Acidianus, Metallosphaera, and Sulfolobales. Some of the intermediates and the carboxylation reactions are the same as in the 3-hydroxypropionate bicycle. One complete turn of this cycle generates two molecules of acetyl-CoA, one of which is reutilized in the the cycle and the other is removed for cell material biosynthesis. (v) The dicarboxylate-hydroxybutyrate cycle was named after its intermediates: succinate (a kind of dicarboxylate) and hydroxybutyrate. This cycle has been found only in Ignicoccus hospitals, a strictly anaerobic hyperthermophilic archaea. Recent genome study suggests that this cycle may exist in Desulfurococcales (to which Ignicoccus belongs) and Thermoproteales (a taxon close to the origin of archaea). The first half of the cycle, from acetyl-CoA to succinate-CoA, corresponds to the reductive citric acid cycle and the latter half of the cycle, from succinate-CoA to two molecules of acetyl-CoA, corresponds to the hydroxypropionate-hydroxybutyrate cycle.

## Reactions
  (S)-Methylmalonyl-CoA => (R)-Methylmalonyl-CoA. (R)-Methylmalonyl-CoA <=> (S)-Methylmalonyl-CoA (R02765, EC 5.1.99.1). Catalysed by methylmalonyl-CoA/ethylmalonyl-CoA epimerase: TSIB_1400.
  (R)-Methylmalonyl-CoA <=> Succinyl-CoA (R00833, EC 5.4.99.2). Catalysed by methylmalonyl-CoA mutase, N-terminal domain: TSIB_0812; methylmalonyl-CoA mutase, C-terminal domain: TSIB_1402.
  Acetoacetyl-CoA => Acetyl-CoA. 2 Acetyl-CoA <=> CoA + Acetoacetyl-CoA (R00238, EC 2.3.1.9). Catalysed by acetyl-CoA C-acetyltransferase: TSIB_0800.
  Acetyl-CoA => Pyruvate. 2 Reduced ferredoxin + Acetyl-CoA + CO2 + 2 H+ <=> 2 Oxidized ferredoxin + Pyruvate + CoA (R01196, EC 1.2.7.1, 1.2.7.11). Catalysed by pyruvate ferredoxin oxidoreductase alpha subunit: TSIB_1379; pyruvate ferredoxin oxidoreductase beta subunit: TSIB_1378; pyruvate ferredoxin oxidoreductase delta subunit: TSIB_1380; 2-oxoglutarate/2-oxoacid ferredoxin oxidoreductase subunit alpha: TSIB_1468, TSIB_1471, TSIB_1902; 2-oxoglutarate/2-oxoacid ferredoxin oxidoreductase subunit beta: TSIB_1467, TSIB_1470, TSIB_1901; 2-oxoisovalerate/pyruvate ferredoxin oxidoreductase gamma subunit: TSIB_1384.
  Pyruvate => Phosphoenolpyruvate. ATP + Pyruvate + H2O <=> AMP + Phosphoenolpyruvate + Orthophosphate (R00199, EC 2.7.9.2). Catalysed by pyruvate, water dikinase: TSIB_0271, TSIB_1623.
  Phosphoenolpyruvate => Oxaloacetate. Orthophosphate + Oxaloacetate <=> H2O + Phosphoenolpyruvate + CO2 (R00345, EC 4.1.1.31). Catalysed by phosphoenolpyruvate carboxylase: TSIB_0872.
  Pyruvate => Oxaloacetate. ATP + Pyruvate + HCO3- <=> ADP + Orthophosphate + Oxaloacetate (R00344, EC 6.4.1.1). Catalysed by pyruvate carboxylase subunit B: TSIB_0231.
  Oxaloacetate => (S)-Malate. (S)-Malate + NAD+ <=> Oxaloacetate + NADH + H+ (R00342, EC 1.1.1.37). Catalysed by malate dehydrogenase: TSIB_1633.
  Succinyl-CoA => 2-Oxoglutarate. 2 Reduced ferredoxin + Succinyl-CoA + CO2 + 2 H+ <=> 2 Oxidized ferredoxin + 2-Oxoglutarate + CoA (R01197, EC 1.2.7.11, 1.2.7.3). Catalysed by 2-oxoglutarate/2-oxoacid ferredoxin oxidoreductase subunit alpha: TSIB_1468, TSIB_1471, TSIB_1902; 2-oxoglutarate/2-oxoacid ferredoxin oxidoreductase subunit beta: TSIB_1467, TSIB_1470, TSIB_1901; 2-oxoglutarate ferredoxin oxidoreductase subunit delta: TSIB_1472; 2-oxoglutarate ferredoxin oxidoreductase subunit gamma: TSIB_1466, TSIB_1469.
  CO2 => CO. CO + H2O + 2 Oxidized ferredoxin <=> CO2 + 2 Reduced ferredoxin + 2 H+ (R07157, EC 1.2.7.4). Catalysed by anaerobic carbon-monoxide dehydrogenase iron sulfur subunit: TSIB_1627.
  Fumarate <=> Succinate. Fumarate + Coenzyme M + Coenzyme B <=> Succinate + Coenzyme M 7-mercaptoheptanoylthreonine-phosphate heterodisulfide (R10660, EC 1.3.4.1). Catalysed by fumarate reductase (CoM/CoB) subunit B: TSIB_0772.

## Compounds on the reference map, across all species
CO2; Pyruvate; Acetyl-CoA; 2-Oxoglutarate; Acetate; Oxaloacetate; Succinate; Glyoxylate; Formate; Phosphoenolpyruvate; Malonyl-CoA; Succinyl-CoA; Propanoyl-CoA; Tetrahydrofolate; Fumarate; 5,10-Methylenetetrahydrofolate; (S)-Malate; Citrate; 3-Oxopropanoate; Acetyl phosphate; Succinate semialdehyde; 10-Formyltetrahydrofolate; CO; HCO3-; Isocitrate; Acetoacetyl-CoA; cis-Aconitate; 5-Methyltetrahydrofolate; 5,10-Methenyltetrahydrofolate; (3S)-Citryl-CoA; (S)-Methylmalonyl-CoA; Crotonoyl-CoA; Propenoyl-CoA; 4-Hydroxybutanoic acid; (3S)-Citramalyl-CoA; 3-Hydroxypropanoate; (S)-3-Hydroxybutanoyl-CoA; (R)-Methylmalonyl-CoA; L-Malyl-CoA; 3-Hydroxypropionyl-CoA; L-erythro-3-Methylmalyl-CoA; 2-Methylfumaryl-CoA; 4-Hydroxybutyryl-CoA; 3-Methylfumaryl-CoA

## Related pathways
  Carbon fixation by Calvin cycle
